Organism: Flavobacterium aquicola. Proteins placed by automatic annotation (unreviewed entries).

Sub-pathway: D-glyceraldehyde 3-phosphate and beta-D-fructose 6-phosphate from D-ribose 5-phosphate and D-xylulose 5-phosphate (non-oxidative stage)
Step 2 of 3: transaldolase (EC 2.2.1.2). Genes: tal (C8P67_10993, A0A3E0EDU2), tal (C8P67_104203, A0A3E0EN33)
  D-sedoheptulose 7-phosphate + D-glyceraldehyde 3-phosphate = D-erythrose 4-phosphate + beta-D-fructose 6-phosphate [RHEA:17053]

Pathway: pentose phosphate pathway (carbohydrate degradation) in Flavobacterium aquicola.
